Organism: Flaviaestuariibacter flavus. Proteins placed by automatic annotation (unreviewed entries).

Sub-pathway: (S)-malate from fumarate
Step 1 of 1: fumarate hydratase (EC 4.2.1.2). Genes: fumC (EPD60_12815, A0A4R1B971)
  (S)-malate = fumarate + H2O [RHEA:12460]

Sub-pathway: oxaloacetate from (S)-malate (quinone route)
Step 1 of 1: malate dehydrogenase (quinone) (EC 1.1.5.4). Genes: mqo (EPD60_13915, A0A4R1B8C1)
  (S)-malate + a quinone = a quinol + oxaloacetate [RHEA:46012]

Sub-pathway: isocitrate from oxaloacetate
Step 2 of 2: aconitate hydratase (EC 4.2.1.3). Genes: EPD60_15870 (A0A4R1B7W9)
  citrate = D-threo-isocitrate [RHEA:10336]

Sub-pathway: succinate from succinyl-CoA (ligase route)
Step 1 of 1: succinate--CoA ligase (ADP-forming) (EC 6.2.1.5); succinate--CoA ligase (GDP-forming) (EC 6.2.1.4). Genes: sucC (EPD60_05165, A0A4R1BJM4), sucD (EPD60_03850, A0A4V2NWT6)
  succinate + ATP + CoA = succinyl-CoA + ADP + phosphate [RHEA:17661]
  GTP + succinate + CoA = succinyl-CoA + GDP + phosphate [RHEA:22120]

Not placed at a step:
Other members. Genes: EPD60_06510 (A0A4R1BKD9)

Pathway: tricarboxylic acid cycle (carbohydrate metabolism) in Flaviaestuariibacter flavus.
